Cell wall organisation > pectin > rhamnogalacturonan I > biosynthesis
Manihot esculenta, MapMan bin assignment (MapMan store resource 540)

Identifier: 21.3.2.1
Parent bin: Cell wall organisation > pectin > rhamnogalacturonan I
Child terms with annotated genes: Cell wall organisation > pectin > rhamnogalacturonan I > biosynthesis > rhamnosyltransferase (RRT) (6); Cell wall organisation > pectin > rhamnogalacturonan I > biosynthesis > 1,5-alpha-arabinosyltransferase (ARAD) (1); Cell wall organisation > pectin > rhamnogalacturonan I > biosynthesis > beta-1,4-galactosyltransferase (GALS) (3); Cell wall organisation > pectin > rhamnogalacturonan I > biosynthesis > O-fucosyltransferase (PAGR) (1)

Cell wall organisation > pectin > rhamnogalacturonan I > biosynthesis > rhamnosyltransferase (RRT) (6):
- LOC110606960 (rhamnogalacturonan I rhamnosyltransferase 1)
- LOC110625307 (rhamnogalacturonan I rhamnosyltransferase 1)
- LOC110616268 (rhamnogalacturonan I rhamnosyltransferase 1)
- LOC110620135 (rhamnogalacturonan I rhamnosyltransferase 1)
- LOC110617399 (rhamnogalacturonan I rhamnosyltransferase 1)
- LOC110599875 (rhamnogalacturonan I rhamnosyltransferase 1)

Cell wall organisation > pectin > rhamnogalacturonan I > biosynthesis > 1,5-alpha-arabinosyltransferase (ARAD) (1):
- LOC110603634 (probable arabinosyltransferase ARAD1)

Cell wall organisation > pectin > rhamnogalacturonan I > biosynthesis > beta-1,4-galactosyltransferase (GALS) (3):
LOC110614325, LOC110604273, LOC110612043

Cell wall organisation > pectin > rhamnogalacturonan I > biosynthesis > O-fucosyltransferase (PAGR) (1):
LOC110628346
